Photosynthesis > photophosphorylation > cytochrome b6/f complex > assembly > CCB cytochrome b6 maturation system (system IV)
Marchantia polymorpha, MapMan bin assignment (MapMan store resource 538)

Identifier: 1.1.2.9.1
Parent bin: Photosynthesis > photophosphorylation > cytochrome b6/f complex > assembly
Child terms with annotated genes: Photosynthesis > photophosphorylation > cytochrome b6/f complex > assembly > CCB cytochrome b6 maturation system (system IV) > assembly factor (CCB1) (1); Photosynthesis > photophosphorylation > cytochrome b6/f complex > assembly > CCB cytochrome b6 maturation system (system IV) > assembly factor (CCB2) (1); Photosynthesis > photophosphorylation > cytochrome b6/f complex > assembly > CCB cytochrome b6 maturation system (system IV) > assembly factor (CCB3) (1); Photosynthesis > photophosphorylation > cytochrome b6/f complex > assembly > CCB cytochrome b6 maturation system (system IV) > assembly factor (CCB4) (1)

Photosynthesis > photophosphorylation > cytochrome b6/f complex > assembly > CCB cytochrome b6 maturation system (system IV) > assembly factor (CCB1) (1):
mapoly0054s0013

Photosynthesis > photophosphorylation > cytochrome b6/f complex > assembly > CCB cytochrome b6 maturation system (system IV) > assembly factor (CCB2) (1):
mapoly0051s0108

Photosynthesis > photophosphorylation > cytochrome b6/f complex > assembly > CCB cytochrome b6 maturation system (system IV) > assembly factor (CCB3) (1):
- mapoly0101s0070

Photosynthesis > photophosphorylation > cytochrome b6/f complex > assembly > CCB cytochrome b6 maturation system (system IV) > assembly factor (CCB4) (1):
mapoly0001s0231
